Chlorophyll biosynthesis in Panthera tigris altaica

Class: Porphyrin-containing compound metabolism. Proteins placed by automatic annotation (unreviewed entries).

Other members. Genes: ENSPTIG00000022027.1 (A0A8C9MEL0)
